AGORA2 Lactobacillus gasseri ERR1204024: Glutathione metabolism
Organism: Lactobacillus gasseri ERR1204024
4 reactions and 2 genes.
Reactions are grouped by the subsystem they have in other AGORA2 strains.

reaction | equation | compartment | EC | gene rule | PMID
Alanyl Aminopeptidase (Cys-Gly) | L-cysteinylglycine + Water => L-cysteine + Glycine | cytoplasm | 3.4.11.1, 3.4.11.2, 3.4.11.23, 3.4.13.-, 3.4.13.18 | ERR1204024.contigs.RAST.CDS.1041 or ERR1204024.contigs.RAST.CDS.1145 | -
Gamma-Glutamylcysteine Synthetase | ATP + L-cysteine + L-glutamate => ADP + gamma-L-Glutamyl-L-cysteine + proton + hydrogenphosphate | cytoplasm | 6.3.2.2 | - | -
Glutathione Synthetase | ATP + gamma-L-Glutamyl-L-cysteine + Glycine => ADP + Reduced glutathione + proton + hydrogenphosphate | cytoplasm | 6.3.2.3 | - | -
Gamma-glutamyltransferase | L-cysteinylglycine + L-glutamate => Reduced glutathione + Water | cytoplasm | 2.3.2.2 | - | -

Genes: ERR1204024.contigs.RAST.CDS.1041, ERR1204024.contigs.RAST.CDS.1145